DAZ4: predicted functional interactions
Reactome functional interaction network. Organism: Homo sapiens.

DAZ4 has a predicted functional interaction (classifier score) with DAZ3 (0.89).